L-phenylalanine degradation in Pseudoduganella lutea

Class: Amino-acid degradation. Proteins placed by automatic annotation (unreviewed entries).

Other members. Genes: fahA (EWM63_25875, A0A4P6L3C2)
